Phosphatidylinositol phosphate biosynthesis in Dryoscopus gambensis

Class: Phospholipid metabolism. Proteins placed by automatic annotation (unreviewed entries).

Member: phosphatidylinositol-4,5-bisphosphate 3-kinase (EC 2.7.1.153); phosphatidylinositol 3-kinase (EC 2.7.1.137). Genes: Pik3cd (DRYGAM_R05516, A0A851DW18)
  a 1,2-diacyl-sn-glycero-3-phospho-(1D-myo-inositol-4,5-bisphosphate) + ATP = a 1,2-diacyl-sn-glycero-3-phospho-(1D-myo-inositol-3,4,5-trisphosphate) + ADP + H(+) [RHEA:21292]
  a 1,2-diacyl-sn-glycero-3-phospho-(1D-myo-inositol) + ATP = a 1,2-diacyl-sn-glycero-3-phospho-(1D-myo-inositol-3-phosphate) + ADP + H(+) [RHEA:12709]
  1-octadecanoyl-2-(5Z,8Z,11Z,14Z)-eicosatetraenoyl-sn-glycero-3-phospho-1D-myo-inositol 4,5-bisphosphate + ATP = 1-octadecanoyl-2-(5Z,8Z,11Z,14Z-eicosatetraenoyl)-sn-glycero-3-phospho-(1D-myo-inositol 3,4,5-triphosphate) + ADP + H(+) [RHEA:43396]
Member: phosphatidylinositol-4,5-bisphosphate 3-kinase (EC 2.7.1.153); non-specific serine/threonine protein kinase (EC 2.7.11.1); phosphatidylinositol 3-kinase (EC 2.7.1.137); phosphatidylinositol-4-phosphate 3-kinase (EC 2.7.1.154). Genes: Pik3cg (DRYGAM_R02259, A0A851E331)
  a 1,2-diacyl-sn-glycero-3-phospho-(1D-myo-inositol-4,5-bisphosphate) + ATP = a 1,2-diacyl-sn-glycero-3-phospho-(1D-myo-inositol-3,4,5-trisphosphate) + ADP + H(+) [RHEA:21292]
  L-seryl-[protein] + ATP = O-phospho-L-seryl-[protein] + ADP + H(+) [RHEA:17989]
  a 1,2-diacyl-sn-glycero-3-phospho-(1D-myo-inositol) + ATP = a 1,2-diacyl-sn-glycero-3-phospho-(1D-myo-inositol-3-phosphate) + ADP + H(+) [RHEA:12709]
  a 1,2-diacyl-sn-glycero-3-phospho-(1D-myo-inositol 4-phosphate) + ATP = a 1,2-diacyl-sn-glycero-3-phospho-(1D-myo-inositol-3,4-bisphosphate) + ADP + H(+) [RHEA:18373]
